Protein modification > phosphorylation > protein tyrosine phosphatase (PTP) superfamily
Carpinus fangiana, MapMan bin assignment (PLAZA 5.0)

Identifier: 18.4.24
Parent bin: Protein modification > phosphorylation
Child terms with annotated genes: Protein modification > phosphorylation > protein tyrosine phosphatase (PTP) superfamily > classical PTP phosphatase (2); Protein modification > phosphorylation > protein tyrosine phosphatase (PTP) superfamily > PTP phosphatase (LMW) (1); Protein modification > phosphorylation > protein tyrosine phosphatase (PTP) superfamily > PTP phosphatase (SSU72) (2); Protein modification > phosphorylation > protein tyrosine phosphatase (PTP) superfamily > atypical PTP phosphatase (PFA-DSP) (2)

Protein modification > phosphorylation > protein tyrosine phosphatase (PTP) superfamily > classical PTP phosphatase (2):
- Cfa022797
- Cfa026335

Protein modification > phosphorylation > protein tyrosine phosphatase (PTP) superfamily > PTP phosphatase (LMW) (1):
- Cfa010067

Protein modification > phosphorylation > protein tyrosine phosphatase (PTP) superfamily > PTP phosphatase (SSU72) (2):
- Cfa023691
- Cfa005619

Protein modification > phosphorylation > protein tyrosine phosphatase (PTP) superfamily > atypical PTP phosphatase (PFA-DSP) (2):
Cfa006266 Cfa014313
